IMP biosynthesis via de novo pathway in Arcobacter caeni

Class: Purine metabolism. Proteins placed by automatic annotation (unreviewed entries).

Sub-pathway: IMP from 5-formamido-1-(5-phospho-D-ribosyl)imidazole-4-carboxamide
Step 1 of 1: IMP cyclohydrolase (EC 3.5.4.10); phosphoribosylaminoimidazolecarboxamide formyltransferase (EC 2.1.2.3). Genes: purH (B0174_04125, A0A363D357)
  IMP + H2O = 5-formamido-1-(5-phospho-D-ribosyl)imidazole-4-carboxamide [RHEA:18445]
  (6R)-10-formyltetrahydrofolate + 5-amino-1-(5-phospho-beta-D-ribosyl)imidazole-4-carboxamide = 5-formamido-1-(5-phospho-D-ribosyl)imidazole-4-carboxamide + (6S)-5,6,7,8-tetrahydrofolate [RHEA:22192]

Sub-pathway: N(1)-(5-phospho-D-ribosyl)glycinamide from 5-phospho-alpha-D-ribose 1-diphosphate
Step 1 of 2: amidophosphoribosyltransferase (EC 2.4.2.14). Genes: purF (B0174_05505, A0A363D0W5)
  5-phospho-beta-D-ribosylamine + L-glutamate + diphosphate = 5-phospho-alpha-D-ribose 1-diphosphate + L-glutamine + H2O [RHEA:14905]
Step 2 of 2: phosphoribosylamine--glycine ligase (EC 6.3.4.13). Genes: purD (B0174_07755, A0A363CYF6)
  5-phospho-beta-D-ribosylamine + glycine + ATP = N(1)-(5-phospho-beta-D-ribosyl)glycinamide + ADP + phosphate + H(+) [RHEA:17453]

Sub-pathway: N(2)-formyl-N(1)-(5-phospho-D-ribosyl)glycinamide from N(1)-(5-phospho-D-ribosyl)glycinamide (formate route)
Step 1 of 1: phosphoribosylglycinamide formyltransferase 2 (EC 6.3.1.21). Genes: purT (B0174_03195, A0A363D3D0)
  N(1)-(5-phospho-beta-D-ribosyl)glycinamide + formate + ATP = N(2)-formyl-N(1)-(5-phospho-beta-D-ribosyl)glycinamide + ADP + phosphate + H(+) [RHEA:24829]

Sub-pathway: 5-amino-1-(5-phospho-D-ribosyl)imidazole from N(2)-formyl-N(1)-(5-phospho-D-ribosyl)glycinamide
Step 1 of 2: phosphoribosylformylglycinamidine synthase (EC 6.3.5.3). Genes: purS (B0174_05365, A0A363D0V4), purL (B0174_04065, A0A363D2C4)
  N(2)-formyl-N(1)-(5-phospho-beta-D-ribosyl)glycinamide + L-glutamine + ATP + H2O = 2-formamido-N(1)-(5-O-phospho-beta-D-ribosyl)acetamidine + L-glutamate + ADP + phosphate + H(+) [RHEA:17129]
Step 1 of 2: phosphoribosylformylglycinamidine synthase (EC 6.3.5.3); glutaminase (EC 3.5.1.2). Genes: purQ (B0174_05370, A0A363D0R7)
  N(2)-formyl-N(1)-(5-phospho-beta-D-ribosyl)glycinamide + L-glutamine + ATP + H2O = 2-formamido-N(1)-(5-O-phospho-beta-D-ribosyl)acetamidine + L-glutamate + ADP + phosphate + H(+) [RHEA:17129]
  L-glutamine + H2O = L-glutamate + NH4(+) [RHEA:15889]
Step 2 of 2: phosphoribosylformylglycinamidine cyclo-ligase (EC 6.3.3.1). Genes: purM (B0174_03215, A0A363D3G4)
  2-formamido-N(1)-(5-O-phospho-beta-D-ribosyl)acetamidine + ATP = 5-amino-1-(5-phospho-beta-D-ribosyl)imidazole + ADP + phosphate + H(+) [RHEA:23032]

Sub-pathway: 5-amino-1-(5-phospho-D-ribosyl)imidazole-4-carboxylate from 5-amino-1-(5-phospho-D-ribosyl)imidazole (N5-CAIR route)
Step 2 of 2: 5-(carboxyamino)imidazole ribonucleotide mutase (EC 5.4.99.18). Genes: purE (B0174_08345, A0A363CY57)
  5-carboxyamino-1-(5-phospho-D-ribosyl)imidazole + H(+) = 5-amino-1-(5-phospho-D-ribosyl)imidazole-4-carboxylate [RHEA:13193]

Sub-pathway: 5-amino-1-(5-phospho-D-ribosyl)imidazole-4-carboxamide from 5-amino-1-(5-phospho-D-ribosyl)imidazole-4-carboxylate
Step 1 of 2: phosphoribosylaminoimidazolesuccinocarboxamide synthase (EC 6.3.2.6). Genes: B0174_05360 (A0A363D0S9)
  5-amino-1-(5-phospho-D-ribosyl)imidazole-4-carboxylate + L-aspartate + ATP = (2S)-2-[5-amino-1-(5-phospho-beta-D-ribosyl)imidazole-4-carboxamido]succinate + ADP + phosphate + 2 H(+) [RHEA:22628]
Step 2 of 2: adenylosuccinate lyase (EC 4.3.2.2). Genes: B0174_02860 (A0A363D383)
  N(6)-(1,2-dicarboxyethyl)-AMP = fumarate + AMP [RHEA:16853]
  (2S)-2-[5-amino-1-(5-phospho-beta-D-ribosyl)imidazole-4-carboxamido]succinate = 5-amino-1-(5-phospho-beta-D-ribosyl)imidazole-4-carboxamide + fumarate [RHEA:23920]

Sub-pathway: formate from 10-formyl-5,6,7,8-tetrahydrofolate
Step 1 of 1: formyltetrahydrofolate deformylase (EC 3.5.1.10). Genes: purU (B0174_08950, A0A363CXJ1)
  (6R)-10-formyltetrahydrofolate + H2O = (6S)-5,6,7,8-tetrahydrofolate + formate + H(+) [RHEA:19833]
